EMBL GEMs Elizabethkingia anophelis NUHP1: Starch and sucrose metabolism
Organism: Elizabethkingia anophelis NUHP1
3 reactions and 4 genes.
The model file names no subsystems; reactions are grouped by the subsystem or pathway that their identifiers have in BiGG, VMH, KEGG or MetaCyc, so a group may be only a fragment of its pathway.

reaction | equation | compartment | EC | gene rule | PMID
BGLA: Beta-glucosidase | H2O + Cellobiose => 2 D-Glucose | cytosol | 3.2.1.74 | WP_024565202.1 or WP_024565856.1 | -
MALT: Alpha glucosidase | H2O + Maltose => 2 D-Glucose | cytosol | 3.2.1.20 | WP_024564745.1 | -
TREHe: Alpha,alpha-trehalase | H2O + Trehalose => 2 D-Glucose | extracellular space | 3.2.1.28 | WP_024565539.1 | -